D-Amino acid metabolism - Gordonia sp. KTR9
KEGG pathway gor00470
Organism: Gordonia sp. KTR9 (Prokaryotes > Bacteria > Actinomycetota > Gordonia)
Genes are placed on KEGG's reference pathway by orthology. The organism may not use every step.
Class: Metabolism > Metabolism of other amino acids

## Reactions
  2,5-Dioxopentanoate => 2-Oxoglutarate. 2,5-Dioxopentanoate + NADP+ + H2O <=> 2-Oxoglutarate + NADPH + H+ (R00264, EC 1.2.1.26). Catalysed by 2,5-dioxopentanoate dehydrogenase: KTR9_2911.
  L-Alanine <=> D-Alanine (R00401, EC 5.1.1.1). Catalysed by alanine racemase: KTR9_1653.
  D-Alanine => D-Alanyl-D-alanine. ATP + 2 D-Alanine <=> ADP + Orthophosphate + D-Alanyl-D-alanine (R01150, EC 6.3.2.4). Catalysed by D-alanine-D-alanine ligase: KTR9_0338.
  D-Glutamine => D-Glutamate. D-Glutamine + H2O <=> D-Glutamate + Ammonia (R01579, EC 3.5.1.2). Catalysed by glutaminase: KTR9_1019, KTR9_1881; phosphoribosylformylglycinamidine synthase subunit PurQ / glutaminase: KTR9_0761.
  D-Glutamate => UDP-N-acetylmuramoyl-L-alanyl-D-glutamate. ATP + UDP-N-acetylmuramoyl-L-alanine + D-Glutamate <=> ADP + Orthophosphate + UDP-N-acetylmuramoyl-L-alanyl-D-glutamate (R02783, EC 6.3.2.9). Catalysed by UDP-N-acetylmuramoylalanine--D-glutamate ligase: KTR9_3010.
  N-Acetyl-D-glutamate <=> N-Acetyl-L-glutamate (R13097, EC 5.1.1.25). Catalysed by L-Ala-D/L-Glu epimerase / N-acetyl-D-glutamate racemase: KTR9_4086.
  L-Glutamate <=> D-Glutamate (R00260, EC 5.1.1.3). Catalysed by glutamate racemase: KTR9_1901.
  LL-2,6-Diaminoheptanedioate <=> meso-2,6-Diaminoheptanedioate (R02735, EC 5.1.1.7). Catalysed by diaminopimelate epimerase: KTR9_2130.
  meso-2,6-Diaminoheptanedioate => L-Lysine. meso-2,6-Diaminoheptanedioate <=> L-Lysine + CO2 (R00451, EC 4.1.1.20). Catalysed by diaminopimelate decarboxylase: KTR9_1847.
